EMBL GEMs Prochlorococcus marinus str NATL2A: Histidine metabolism
Organism: Prochlorococcus marinus str NATL2A
10 reactions and 10 genes.
The model file names no subsystems; reactions are grouped by the subsystem or pathway that their identifiers have in BiGG, VMH, KEGG or MetaCyc, so a group may be only a fragment of its pathway.

1. Phosphoribosylpyrophosphate synthetase (PRPPS), EC 2.7.6.1
   ATP + Alpha-D-Ribose 5-phosphate <-> AMP + H+ + 5-Phospho-alpha-D-ribose 1-diphosphate  (cytosol)
   Genes: WP_011294759.1

2. ATP phosphoribosyltransferase (ATPPRT), EC 2.4.2.17
   ATP + 5-Phospho-alpha-D-ribose 1-diphosphate -> Diphosphate + 1-(5-Phosphoribosyl)-ATP  (cytosol)
   Genes: WP_011294521.1

3. Phosphoribosyl-ATP pyrophosphatase (PRATPP), EC 3.6.1.31
   H2O + 1-(5-Phosphoribosyl)-ATP -> H+ + Diphosphate + 1-(5-Phosphoribosyl)-AMP  (cytosol)
   Genes: WP_011293548.1

4. Phosphoribosyl-AMP cyclohydrolase (PRAMPC), EC 3.5.4.19
   H2O + 1-(5-Phosphoribosyl)-AMP -> 1-(5-Phosphoribosyl)-5-[(5-phosphoribosylamino)methylideneamino]imidazole-4-carboxamide  (cytosol)
   Genes: WP_011293548.1

5. 1-(5-phosphoribosyl)-5-[(5-phosphoribosylamino)methylideneamino)imidazole-4-carboxamide isomerase (PRMICI), EC 5.3.1.16
   1-(5-Phosphoribosyl)-5-[(5-phosphoribosylamino)methylideneamino]imidazole-4-carboxamide <-> 5-[(5-phospho-1-deoxyribulos-1-ylamino)methylideneamino]-1-(5-phosphoribosyl)imidazole-4-carboxamide  (cytosol)
   Genes: WP_011293738.1

6. Imidazole-glycerol-3-phosphate synthase (IG3PS), EC 4.1.3.-
   L-Glutamine + 5-[(5-phospho-1-deoxyribulos-1-ylamino)methylideneamino]-1-(5-phosphoribosyl)imidazole-4-carboxamide -> 5-Amino-1-(5-Phospho-D-ribosyl)imidazole-4-carboxamide + D-erythro-1-(Imidazol-4-yl)glycerol 3-phosphate + L-Glutamate + H+  (cytosol)
   Genes: WP_011294394.1 or WP_011294781.1 or (WP_011294394.1 and WP_011294781.1)

7. Imidazoleglycerol-phosphate dehydratase (IGPDH), EC 4.2.1.19
   D-erythro-1-(Imidazol-4-yl)glycerol 3-phosphate -> H2O + 3-(Imidazol-4-yl)-2-oxopropyl phosphate  (cytosol)
   Genes: WP_011294280.1

8. Histidinol-phosphate transaminase (HSTPT), EC 2.6.1.9
   L-Glutamate + 3-(Imidazol-4-yl)-2-oxopropyl phosphate -> 2-Oxoglutarate + L-Histidinol phosphate  (cytosol)
   Genes: WP_011294186.1

9. Histidinol-phosphatase (HISTP), EC 3.1.3.15
   H2O + L-Histidinol phosphate -> L-Histidinol + Phosphate  (cytosol)
   Genes: WP_011294096.1

10. Histidinol dehydrogenase (HISTD), EC 1.1.1.23
   H2O + L-Histidinol + 2 NAD+ -> 3 H+ + L-Histidine + 2 NADH  (cytosol)
   Genes: WP_011295364.1

Genes: WP_011294521.1, WP_011295364.1, WP_011294096.1, WP_011294186.1, WP_011294394.1, WP_011294781.1, WP_011294280.1, WP_011293548.1, WP_011293738.1, WP_011294759.1